MapMan bin: Nutrient uptake > nitrogen assimilation > nitrate uptake system > signalling factor (NRG2)
Species: Erigeron canadensis
Database: MapMan bin assignment (PLAZA 5.0)
Identifier: 25.1.2.2
Parent bin: Nutrient uptake > nitrogen assimilation > nitrate uptake system

Genes assigned to this bin (1):
- ECA234G3360
